UDP-N-acetyl-alpha-D-glucosamine biosynthesis in Azospirillum lipoferum

Class: Nucleotide-sugar biosynthesis. Proteins placed by automatic annotation (unreviewed entries).

Sub-pathway: UDP-N-acetyl-alpha-D-glucosamine from N-acetyl-alpha-D-glucosamine 1-phosphate
Step 1 of 1: UDP-N-acetylglucosamine diphosphorylase (EC 2.7.7.23); glucosamine-1-phosphate N-acetyltransferase (EC 2.3.1.157). Genes: glmU (FZ942_18605, A0A5A9GK66)
  N-acetyl-alpha-D-glucosamine 1-phosphate + UTP + H(+) = UDP-N-acetyl-alpha-D-glucosamine + diphosphate [RHEA:13509]
  alpha-D-glucosamine 1-phosphate + acetyl-CoA = N-acetyl-alpha-D-glucosamine 1-phosphate + CoA + H(+) [RHEA:13725]
